MapMan bin: Chromatin organisation > post-translational histone modification > histone lysine methylation > class-I histone methyltransferase activities > PRC2 histone methylation complex > VRN/FIS/EMF core subcomplexes > component MSI1
Species: Trifolium pratense
Database: MapMan bin assignment (PLAZA 5.0)
Identifier: 12.3.3.2.1.1.1
Parent bin: Chromatin organisation > post-translational histone modification > histone lysine methylation > class-I histone methyltransferase activities > PRC2 histone methylation complex > VRN/FIS/EMF core subcomplexes

Genes assigned to this bin (1):
- TPR.G2951
